One subsystem of EMBL GEMs Psychroserpens damuponensis JCM 17632, a genome-scale metabolic model of Psychroserpens damuponensis JCM 17632: 3 reactions and 3 genes.
The model file names no subsystems; reactions are grouped by the subsystem or pathway that their identifiers have in BiGG, VMH, KEGG or MetaCyc, so a group may be only a fragment of its pathway.

1. Aldehyde dehydrogenase  propanal  NAD
   H2O + NAD+ + Propanal => 2 H+ + NADH + Propionate (n-C3:0)  (cytosol)
   Genes: WP_040279239.1 or WP_040281176.1

2. FORAMD, EC 3.5.1.49
   H2O + Formamide => Formate + Ammonium  (cytosol)

3. B phosphoglucomutase, EC 5.4.2.6
   Beta D glucose 6 phosphate <=> Beta D Glucose 1 phosphate  (cytosol)
   Genes: WP_040280277.1

Subsystem: Carbohydrates and related molecules